A KEGG organism pathway
Organism: Candidatus Pelagibacter sp. IMCC9063 (Prokaryotes > Bacteria > Alphaproteobacteria > Pelagibacter)
Derived from the reference map by orthology, which does not show that the pathway is active here.

Reactions
Acetyl-CoA <=> Acetoacetyl-CoA. 2 Acetyl-CoA <=> CoA + Acetoacetyl-CoA (R00238, EC 2.3.1.9). Catalysed by acetyl-CoA C-acetyltransferase: SAR11G3_00889.
Acetoacetate <=> (R)-3-Hydroxybutanoate. (R)-3-Hydroxybutanoate + NAD+ <=> Acetoacetate + NADH + H+ (R01361, EC 1.1.1.30). Catalysed by 3-hydroxybutyrate dehydrogenase: SAR11G3_01246.
Succinate semialdehyde => Succinate. Succinate semialdehyde + NAD+ + H2O <=> Succinate + NADH + H+ (R00713, EC 1.2.1.16). Catalysed by succinate-semialdehyde dehydrogenase / glutarate-semialdehyde dehydrogenase: SAR11G3_00623.
Succinate semialdehyde => Succinate. Succinate semialdehyde + NADP+ + H2O <=> Succinate + NADPH + H+ (R00714, EC 1.2.1.16, 1.2.1.79). Catalysed by succinate-semialdehyde dehydrogenase / glutarate-semialdehyde dehydrogenase: SAR11G3_00623.
Acetoacetate => Acetoacetyl-CoA. ATP + Acetoacetate + CoA <=> AMP + Diphosphate + Acetoacetyl-CoA (R01357, EC 6.2.1.16). Catalysed by acetoacetyl-CoA synthetase: SAR11G3_01104.
Succinate <=> Fumarate. Quinone + Succinate <=> Hydroquinone + Fumarate (R02164, EC 1.3.5.1). Catalysed by succinate dehydrogenase flavoprotein subunit: SAR11G3_00474; succinate dehydrogenase iron-sulfur subunit: SAR11G3_00475; succinate dehydrogenase cytochrome b subunit: SAR11G3_00472; succinate dehydrogenase membrane anchor subunit: SAR11G3_00473.
(R)-Malate <=> Pyruvate. (R)-Malate + NAD+ <=> Pyruvate + CO2 + NADH + H+ (R00215, EC 1.1.1.83). Catalysed by tartrate dehydrogenase/decarboxylase / D-malate dehydrogenase: SAR11G3_00013.
Pyruvate => (S)-2-Acetolactate. (S)-2-Acetolactate + CO2 <=> 2 Pyruvate (R00226, EC 2.2.1.6). Catalysed by acetolactate synthase I/II/III large subunit: SAR11G3_00003; acetolactate synthase I/III small subunit: SAR11G3_00002.

This pathway is Butanoate metabolism - Candidatus Pelagibacter sp. IMCC9063.
KEGG pathway pel00650
Class: Metabolism > Carbohydrate metabolism
